Bordetella pertussis J446

Carbohydrate-active enzymes of this genome, by CAZy family (locus or protein name [GenBank protein]).
Taxonomy ID: 520
Lineage: cellular organisms; Bacteria; Pseudomonadati; Pseudomonadota; Betaproteobacteria; Burkholderiales; Alcaligenaceae; Bordetella
Glycoside Hydrolases (GH) in 22 proteins; GlycosylTransferases (GT) in 30 proteins; Carbohydrate Esterases (CE) in 2 proteins; Carbohydrate-Binding Modules (CBM) in 7 proteins

GH3
  BH371_07610 [AOY23754.1]
GH13
  BH371_06770 (fragment) [AOY23610.1]
  BH371_06730 [AOY25913.1]
  BH371_06760 [AOY25914.1]
  BH371_06765 [AOY23609.1]
GH23
  BH371_14480 [AOY24920.1]
  BH371_04170 [AOY25878.1]
GH23+CBM50+CBM50
  BH371_03395 [AOY23037.1]
GH24
  BH371_17090 [AOY25363.1]
GH31
  BH371_05545 [AOY23403.1]
GH73
  BH371_13200 [AOY24705.1]
GH77
  BH371_06735 (fragment) [AOY23604.1]
GH102
  BH371_03125 [AOY22994.1]
GH103
  BH371_09820 [AOY24142.1]
  BH371_14995 [AOY24998.1]
GHnc
  BH371_11575 [AOY24427.1]
  BH371_17330 [AOY25403.1]
  BH371_10905 [AOY24318.1]
GT2
  BH371_11995 [AOY24492.1]
  BH371_07925 [AOY23806.1]
  BH371_03280 [AOY23022.1]
  BH371_02270 [AOY22850.1]
GT4
  BH371_07920 [AOY23805.1]
  BH371_04120 [AOY23163.1]
  BH371_19030 [AOY25700.1]
  BH371_00995 [AOY22624.1]
  BH371_03740 [AOY23096.1]
  BH371_01010 [AOY22627.1]
  BH371_03745 [AOY23097.1]
  BH371_07935 [AOY23808.1]
  BH371_10410 (TviE) [AOY24239.1]
  BH371_07905 [AOY23802.1]
  BH371_03730 [AOY23094.1]
  BH371_03750 [AOY23098.1]
  BH371_00830 [AOY22595.1]
GT9
  BH371_01035 [AOY22632.1]
  BH371_07890 [AOY23799.1]
GT19
  BH371_12940 [AOY24661.1]
GT28
  BH371_04385 [AOY23202.1]
GT30
  BH371_01040 [AOY22633.1]
GT51
  BH371_05845 [AOY25896.1]
  BH371_17920 [AOY25510.1]
  BH371_19115 [AOY25713.1]
GT104
  BH371_11595 [AOY24431.1]
GT107+GT107
  BH371_10385 [AOY24234.1]
GT119
  BH371_04380 [AOY23201.1]
  BH371_02065 [AOY22812.1]
GT121
  BH371_08730 [AOY23949.1]
CE4+GH153
  BH371_11990 [AOY24491.1]
CE11
  BH371_04415 [AOY23208.1]
CBM48+GH13
  BH371_06745 [AOY23606.1]
  BH371_06750 [AOY23607.1]
  BH371_06755 [AOY23608.1]
CBM50
  BH371_18940 [AOY25684.1]
  BH371_09940 [AOY24163.1]
  BH371_04920 [AOY23294.1]